# Glycerophospholipid metabolism - Ectothiorhodospira haloalkaliphila
KEGG pathway hhc00564
Organism: Ectothiorhodospira haloalkaliphila (Prokaryotes > Bacteria > other Gammaproteobacteria > Ectothiorhodospira)
Derived from the reference map by orthology, which does not show that the pathway is active here.
Only part of this genome's gene assignments is listed here.
Class: Metabolism > Lipid metabolism

Phosphatidylcholine (PC) biosynthesis, PE => PC (module M00091, complete in this genome):
1) Phosphatidylethanolamine => Phosphatidyl-N-methylethanolamine. S-Adenosyl-L-methionine + Phosphatidylethanolamine <=> S-Adenosyl-L-homocysteine + Phosphatidyl-N-methylethanolamine (R02056, EC 2.1.1.17). Catalysed by phosphatidylethanolamine/phosphatidyl-N-methylethanolamine N-methyltransferase: M911_04660, M911_13630.
2) Phosphatidyl-N-methylethanolamine => Phosphatidyl-N-dimethylethanolamine. S-Adenosyl-L-methionine + Phosphatidyl-N-methylethanolamine <=> S-Adenosyl-L-homocysteine + Phosphatidyl-N-dimethylethanolamine (R03424, EC 2.1.1.71). Catalysed by phosphatidylethanolamine/phosphatidyl-N-methylethanolamine N-methyltransferase: M911_04660, M911_13630.
3) Phosphatidyl-N-dimethylethanolamine => Phosphatidylcholine. S-Adenosyl-L-methionine + Phosphatidyl-N-dimethylethanolamine <=> S-Adenosyl-L-homocysteine + Phosphatidylcholine (R01320, EC 2.1.1.71). Catalysed by phosphatidylethanolamine/phosphatidyl-N-methylethanolamine N-methyltransferase: M911_04660, M911_13630.

Phosphatidylethanolamine (PE) biosynthesis, PA => PS => PE (module M00093, complete in this genome):
1) Phosphatidate => CDP-diacylglycerol. CTP + Phosphatidate <=> Diphosphate + CDP-diacylglycerol (R01799, EC 2.7.7.41). Catalysed by phosphatidate cytidylyltransferase: M911_05345.
2) CDP-diacylglycerol => Phosphatidylserine. CDP-diacylglycerol + L-Serine <=> CMP + Phosphatidylserine (R01800, EC 2.7.8.8). Catalysed by CDP-diacylglycerol---serine O-phosphatidyltransferase: M911_04275.
3) Phosphatidylserine => Phosphatidylethanolamine. Phosphatidylserine <=> Phosphatidylethanolamine + CO2 (R02055, EC 4.1.1.65). Catalysed by phosphatidylserine decarboxylase: M911_04270, M911_05890.

Further reactions:
* 1,2-Diacyl-sn-glycerol => Phosphatidate. ATP + 1,2-Diacyl-sn-glycerol <=> ADP + Phosphatidate (R02240, EC 2.7.1.107). Catalysed by diacylglycerol kinase (ATP): M911_13685.
* Phosphatidylcholine => 1-Acyl-sn-glycero-3-phosphocholine. Phosphatidylcholine + H2O <=> 1-Acyl-sn-glycero-3-phosphocholine + Fatty acid (R01315, EC 3.1.1.4). Catalysed by phospholipase A1/A2: M911_13520.
* Phosphatidylcholine => 2-Acyl-sn-glycero-3-phosphocholine. Phosphatidylcholine + H2O <=> 2-Acyl-sn-glycero-3-phosphocholine + Fatty acid (R01316, EC 3.1.1.32). Catalysed by phospholipase A1/A2: M911_13520.
* sn-Glycerol 3-phosphate <=> Glycerone phosphate. sn-Glycerol 3-phosphate + NAD+ <=> Glycerone phosphate + NADH + H+ (R00842, EC 1.1.1.94). Catalysed by glycerol-3-phosphate dehydrogenase (NAD(P)+): M911_16655.
* 1-Acyl-sn-glycerol 3-phosphate => Phosphatidate. Phosphatidate + CoA <=> 1-Acyl-sn-glycerol 3-phosphate + Acyl-CoA (R02241, EC 2.3.1.51). Catalysed by 1-acyl-sn-glycerol-3-phosphate acyltransferase: M911_16495.
* 2,3-Bis-(O-geranylgeranyl)-sn-glycerol 1-phosphate => 2,3-Bis-(O-phytanyl)-sn-glycerol 1-phosphate. 2,3-Bis-(O-phytanyl)-sn-glycerol 1-phosphate + 8 NAD+ <=> 2,3-Bis-(O-geranylgeranyl)-sn-glycerol 1-phosphate + 8 NADH + 8 H+ (R10325, EC 1.3.1.101). Catalysed by digeranylgeranylglycerophospholipid reductase: M911_11185.
* 2,3-Bis-(O-geranylgeranyl)-sn-glycerol 1-phosphate => 2,3-Bis-(O-phytanyl)-sn-glycerol 1-phosphate. 2,3-Bis-(O-phytanyl)-sn-glycerol 1-phosphate + 8 NADP+ <=> 2,3-Bis-(O-geranylgeranyl)-sn-glycerol 1-phosphate + 8 NADPH + 8 H+ (R10326, EC 1.3.1.101). Catalysed by digeranylgeranylglycerophospholipid reductase: M911_11185.
* 2,3-Bis-(O-geranylgeranyl)-sn-glycerol 1-phosphate => 2,3-Bis-(O-phytanyl)-sn-glycerol 1-phosphate. 2,3-Bis-(O-phytanyl)-sn-glycerol 1-phosphate + Acceptor <=> 2,3-Bis-(O-geranylgeranyl)-sn-glycerol 1-phosphate + Reduced acceptor (R10331, EC 1.3.7.11). Catalysed by digeranylgeranylglycerophospholipid reductase: M911_11185.
* sn-Glycerol 3-phosphate <=> Glycerone phosphate. sn-Glycerol 3-phosphate + NADP+ <=> Glycerone phosphate + NADPH + H+ (R00844, EC 1.1.1.94). Catalysed by glycerol-3-phosphate dehydrogenase (NAD(P)+): M911_16655.
* sn-Glycerol 3-phosphate => CDP-glycerol. CTP + sn-Glycerol 3-phosphate <=> Diphosphate + CDP-glycerol (R00856, EC 2.7.7.39). Catalysed by glycerol-3-phosphate cytidylyltransferase: M911_06765.
* sn-Glycerol 3-phosphate => 1-Acyl-sn-glycerol 3-phosphate. Acyl phosphate + sn-Glycerol 3-phosphate <=> 1-Acyl-sn-glycerol 3-phosphate + Orthophosphate (R12241, EC 2.3.1.275). Catalysed by acyl phosphate:glycerol-3-phosphate acyltransferase: M911_15520.
* Phosphatidylserine => 2-Acyl-sn-glycero-3-phosphoserine. Phosphatidylserine + H2O <=> 2-Acyl-sn-glycero-3-phosphoserine + Fatty acid (R04034, EC 3.1.1.32). Catalysed by phospholipase A1/A2: M911_13520.
* Phosphatidylethanolamine => 1-Acyl-sn-glycero-3-phosphoethanolamine. Phosphatidylethanolamine + H2O <=> 1-Acyl-sn-glycero-3-phosphoethanolamine + Fatty acid (R02053, EC 3.1.1.4). Catalysed by phospholipase A1/A2: M911_13520.
* Phosphatidylethanolamine => 2-Acyl-sn-glycero-3-phosphoethanolamine. Phosphatidylethanolamine + H2O <=> 2-Acyl-sn-glycero-3-phosphoethanolamine + Fatty acid (R02054, EC 3.1.1.32). Catalysed by phospholipase A1/A2: M911_13520.
* CDP-diacylglycerol => Phosphatidylglycerophosphate. CDP-diacylglycerol + sn-Glycerol 3-phosphate <=> CMP + Phosphatidylglycerophosphate (R01801, EC 2.7.8.5). Catalysed by CDP-diacylglycerol---glycerol-3-phosphate 3-phosphatidyltransferase: M911_09555.
* Phosphatidylglycerophosphate => Phosphatidylglycerol. Phosphatidylglycerophosphate + H2O <=> Phosphatidylglycerol + Orthophosphate (R02029, EC 3.1.3.27). Catalysed by phosphatidylglycerophosphatase A: M911_08565.
* CDP-diacylglycerol + Phosphatidylglycerol => Cardiolipin. Phosphatidylglycerol + CDP-diacylglycerol <=> Cardiolipin + CMP (R02030, EC 2.7.8.41). Catalysed by cardiolipin synthase (CMP-forming): M911_11485.

Other genes on the map:
* M911_13395: lysophospholipase [K01048; EC 3.1.1.5]

Modules complete in this genome:
* Phosphatidylcholine (PC) biosynthesis, PE => PC (M00091)
* Phosphatidylethanolamine (PE) biosynthesis, PA => PS => PE (M00093)
